Fatty acid beta-oxidation in Halopelagius longus

Class: Lipid metabolism. Proteins placed by automatic annotation (unreviewed entries).

Other members. Genes: DWB78_14745 (A0A1H0Z851)
